UDP-N-acetyl-alpha-D-glucosamine biosynthesis in Bacillus manliponensis

Class: Nucleotide-sugar biosynthesis. Proteins placed by automatic annotation (unreviewed entries).

Sub-pathway: UDP-N-acetyl-alpha-D-glucosamine from N-acetyl-alpha-D-glucosamine 1-phosphate
Step 1 of 1: UDP-N-acetylglucosamine diphosphorylase (EC 2.7.7.23); glucosamine-1-phosphate N-acetyltransferase (EC 2.3.1.157). Genes: glmU (BAMA_12080, A0A073JTR7)
  N-acetyl-alpha-D-glucosamine 1-phosphate + UTP + H(+) = UDP-N-acetyl-alpha-D-glucosamine + diphosphate [RHEA:13509]
  alpha-D-glucosamine 1-phosphate + acetyl-CoA = N-acetyl-alpha-D-glucosamine 1-phosphate + CoA + H(+) [RHEA:13725]
